One subsystem of EMBL GEMs Gemmobacter aquatilis DSM 3857, a genome-scale metabolic model of Gemmobacter aquatilis DSM 3857: 9 reactions and 7 genes.
The model file names no subsystems; reactions are grouped by the subsystem or pathway that their identifiers have in BiGG, VMH, KEGG or MetaCyc, so a group may be only a fragment of its pathway.

1. Arginase, EC 3.5.3.1
   L-Arginine + H2O -> Urea + L Ornithine  (cytosol)
   Genes: WP_091297528.1

2. Ornithine carbamoyltransferase, EC 2.1.3.3
   Carbamoyl phosphate + L Ornithine <-> L-Citrulline + H+ + Phosphate  (cytosol)
   Genes: WP_091299891.1

3. Dihydroxy acid dehydratase  2 3 dihydroxy 3 methylpentanoate
   (R)-2,3-Dihydroxy-3-methylpentanoate -> H2O + R 2 Oxo 3 methylpentanoate  (cytosol)
   Genes: WP_091295274.1

4. Isoleucine dehydrogenase, EC 1.4.1.20, 1.4.1.9
   H2O + L-Isoleucine + Nicotinamide adenine dinucleotide <-> H+ + Nicotinamide adenine dinucleotide - reduced + Ammonium + R 2 Oxo 3 methylpentanoate  (cytosol)

5. Formimidoylglutamase, EC 3.5.3.8
   H2O + N-Formimidoyl-L-glutamate -> L-Glutamate + Formamide  (cytosol)

6. Histidinol phosphate transaminase, EC 2.6.1.9
   L-Glutamate + 3-(Imidazol-4-yl)-2-oxopropyl phosphate -> 2-Oxoglutarate + H+ + L-Histidinol phosphate  (cytosol)
   Genes: WP_091301560.1 or WP_091303418.1

7. Imidazoleglycerol phosphate dehydratase, EC 4.2.1.19
   D-erythro-1-(Imidazol-4-yl)glycerol 3-phosphate + H+ -> H2O + 3-(Imidazol-4-yl)-2-oxopropyl phosphate  (cytosol)
   Genes: WP_091301558.1

8. L methionine S oxide reductase  trdrd, EC 1.8.4.13, 1.8.4.14
   Reduced thioredoxin + L Methionine S oxide -> H2O + L-Methionine + Oxidized thioredoxin  (cytosol)
   Genes: WP_091297034.1

9. L methionine S oxide reductase  H2O2
   Hydrogen peroxide + L-Methionine -> H2O + L Methionine S oxide  (cytosol)
   Genes: WP_091297034.1

Genes: WP_091297528.1, WP_091295274.1, WP_091301560.1, WP_091303418.1, WP_091301558.1, WP_091297034.1, WP_091299891.1

Subsystem: Amino acids and related molecules